N(7)-methylguanine-tRNA biosynthesis in Pedobacter heparinus DSM 2366

Class: tRNA modification. Proteins placed by automatic annotation (unreviewed entries).

Member: tRNA (guanine(46)-N(7))-methyltransferase (EC 2.1.1.33). Genes: trmB (Phep_4218, C6XXA3)
  guanosine(46) in tRNA + S-adenosyl-L-methionine = N(7)-methylguanosine(46) in tRNA + S-adenosyl-L-homocysteine [RHEA:42708]
